Organism: Pseudomonas spelaei. Proteins placed by automatic annotation (unreviewed entries).

Member: pyruvate, water dikinase (EC 2.7.9.2). Genes: ppsA (GNF76_10465, A0A6I3W2I4)
  pyruvate + ATP + H2O = phosphoenolpyruvate + AMP + phosphate + 2 H(+) [RHEA:11364]
Member: glucose-6-phosphate isomerase (EC 5.3.1.9). Genes: pgi (GNF76_16750, A0A6I3WFV1)
  alpha-D-glucose 6-phosphate = beta-D-fructose 6-phosphate [RHEA:11816]
Member: triose-phosphate isomerase (EC 5.3.1.1). Genes: tpiA (GNF76_16670, A0A6I3W8L9)
  D-glyceraldehyde 3-phosphate = dihydroxyacetone phosphate [RHEA:18585]
Member: phosphoenolpyruvate carboxykinase (ATP) (EC 4.1.1.49). Genes: pckA (GNF76_23645, A0A6I3WGF9)
  oxaloacetate + ATP = phosphoenolpyruvate + ADP + CO2 [RHEA:18617]

Pathway: gluconeogenesis (carbohydrate biosynthesis) in Pseudomonas spelaei.
